(R)-noradrenaline biosynthesis in Loxia leucoptera

Class: Catecholamine biosynthesis. Proteins placed by automatic annotation (unreviewed entries).

Sub-pathway: (R)-noradrenaline from dopamine
Step 1 of 1: dopamine beta-monooxygenase (EC 1.14.17.1). Genes: Dbh (LOXLEU_R09866, A0A7K9GGY0)
  dopamine + 2 L-ascorbate + O2 = (R)-noradrenaline + 2 monodehydro-L-ascorbate radical + H2O [RHEA:19117]
